# Mycolic acid biosynthesis - Chlorobium phaeobacteroides BS1
KEGG pathway cpb00074
Organism: Chlorobium phaeobacteroides BS1 (Prokaryotes > Bacteria > Chlorobiota > Chlorobium)
Derived from the reference map by orthology, which does not show that the pathway is active here.
Class: Metabolism > Lipid metabolism

## Reactions
  Malonyl-CoA + Acyl-carrier protein => Malonyl-[acyl-carrier protein]. Malonyl-CoA + Acyl-carrier protein <=> CoA + Malonyl-[acyl-carrier protein] (R01626, EC 2.3.1.39). Catalysed by [acyl-carrier-protein] S-malonyltransferase: Cphamn1_0181.
  Apo-[acyl-carrier protein] => Acyl-carrier protein. CoA + Apo-[acyl-carrier protein] <=> Adenosine 3',5'-bisphosphate + Acyl-carrier protein (R01625, EC 2.7.8.7). Catalysed by holo-[acyl-carrier protein] synthase: Cphamn1_0250.

## Other genes on the map
  Cphamn1_0179: acyl carrier protein [K02078]
